NTNG2
Organism: Pan troglodytes

Ligands in cell-cell communication lists:
- LRRC4: listed by ConnectomeDB2025; inferred from the human pair; PMID 17973922